Ligand: CD44
Organism: Canis lupus familiaris
Protein name: CD44 antigen (Fragment)

Receptors in cell-cell communication lists:
- SELE (E-selectin): listed by ConnectomeDB2025; inferred from the human pair; PMID 11402070, 29777742